Organism: Mycobacterium intermedium. Proteins placed by automatic annotation (unreviewed entries).

Member: aconitate hydratase (EC 4.2.1.3); 2-methylisocitrate dehydratase (EC 4.2.1.99). Genes: acnA (BST27_19905, A0A1E3S790)
  citrate = D-threo-isocitrate [RHEA:10336]
  (2S,3R)-3-hydroxybutane-1,2,3-tricarboxylate = 2-methyl-cis-aconitate + H2O [RHEA:17941]
Member: 2-methylisocitrate dehydratase (EC 4.2.1.99). Genes: leuC (BST27_23210, A0A1E3S6N2)
  (2S,3R)-3-hydroxybutane-1,2,3-tricarboxylate = 2-methyl-cis-aconitate + H2O [RHEA:17941]

Pathway: propanoate degradation (organic acid metabolism) in Mycobacterium intermedium.
